5-phospho-alpha-D-ribose 1-diphosphate biosynthesis in candidate division MSBL1 archaeon SCGC-AAA261G05

Class: Metabolic intermediate biosynthesis. Proteins placed by automatic annotation (unreviewed entries).

Sub-pathway: 5-phospho-alpha-D-ribose 1-diphosphate from D-ribose 5-phosphate (route I)
Step 1 of 1: ribose-phosphate diphosphokinase (EC 2.7.6.1). Genes: prs (AKJ47_02405, A0A133VAB0)
  D-ribose 5-phosphate + ATP = 5-phospho-alpha-D-ribose 1-diphosphate + AMP + H(+) [RHEA:15609]
